Glutathione metabolism in Rhynchosporium agropyri

Class: Sulfur metabolism. Proteins placed by automatic annotation (unreviewed entries).

Member: gamma-glutamyltransferase (EC 2.3.2.2); glutathione gamma-glutamate hydrolase (EC 3.4.19.13). Genes: RAG0_12413 (A0A1E1L887)
  an N-terminal (5-L-glutamyl)-[peptide] + an alpha-amino acid = 5-L-glutamyl amino acid + an N-terminal L-alpha-aminoacyl-[peptide] [RHEA:23904]
  glutathione + H2O = L-cysteinylglycine + L-glutamate [RHEA:28807]
  an S-substituted glutathione + H2O = an S-substituted L-cysteinylglycine + L-glutamate [RHEA:59468]
Member: glutathione gamma-glutamate hydrolase (EC 3.4.19.13); gamma-glutamyltransferase (EC 2.3.2.2). Genes: RAG0_07623 (A0A1E1KMC0)
  glutathione + H2O = L-cysteinylglycine + L-glutamate [RHEA:28807]
  an N-terminal (5-L-glutamyl)-[peptide] + an alpha-amino acid = 5-L-glutamyl amino acid + an N-terminal L-alpha-aminoacyl-[peptide] [RHEA:23904]
  an S-substituted glutathione + H2O = an S-substituted L-cysteinylglycine + L-glutamate [RHEA:59468]
